Styrene degradation in unclassified Oscillospiraceae (metagenomic species pangenome msp_0605)
Subsystem of Gut microbiome atlas model msp_0605, a genome-scale metabolic model of unclassified Oscillospiraceae (metagenomic species pangenome msp_0605). It holds 4 reactions.
The model file names no subsystems; reactions are grouped by the subsystem or pathway that their identifiers have in BiGG, VMH, KEGG or MetaCyc, so a group may be only a fragment of its pathway.

reaction | equation | compartment | EC | gene rule | PMID
2-Hydroxy-6-oxoocta-2,4,7-trienoate formylhydrolase | H2O + 2-Hydroxy-6-oxoocta-2,4,7-trienoate → H+ + Acrylate + Oxopent-4-enoate | cytosol | 3.7.1.9 | - | -
rxn03798 | Acetate + Lactoyl-CoA ⇌ Acetyl-CoA + L-Lactate | cytosol | 2.8.3.1 | - | -
AMID5 | H2O + Acrylamide → NH3 + Acrylate | cytosol | 3.5.1.4 | - | -
phenylacetonitrile aminohydrolase | NH3 + PACT → 2 H2O + H+ + Benzyl cyanide | cytosol | 3.5.5.1 | - | -